A KEGG organism pathway
Organism: Pteropus vampyrus (large flying fox) (Eukaryotes > Animals > Mammals > Chiroptera)
Projected from a reference pathway through KEGG orthologs, so not all of it need apply to this organism.

## Interactions and regulation (reference wiring, genes placed by orthology)
* Key: -> activation, -| inhibition, => induced expression, =| repressed expression, --- binding, -+- dissociation, ..> indirect effect, -/- lost interaction, ... state change.
* Cholic acid/Chenodeoxycholate/Taurocholate --- NR1H4
* NR1H4 --- RXRA
* NR1H4 => NR0B2; ABCB11; ABCC2
* NR0B2 =| 105291411 [CYP7A1]; SLCO1A2/SLCO1B3; SLC10A1
* NR1H4 => 105294804 [ABCB4]; the complex of SLC51A + SLC51B
* SCTR -> 105296083 [GNAS]
* 105296083 [GNAS] -> ADCY2 group (ADCY2, ADCY3, ADCY4, ADCY5, ADCY6, ADCY7, ADCY8, ADCY9, 105308299 [ADCY1])
* ADCY2 group -> 3',5'-Cyclic AMP
* 3',5'-Cyclic AMP -> PRKACB/PRKACA
* PRKACB/PRKACA -> CFTR

## Genes
* HMGCR (105302180): 3-hydroxy-3-methylglutaryl-Coenzyme A reductase [K00021; EC 1.1.1.34]
* 105291411: cholesterol 7-alpha-monooxygenase [K00489; EC 1.14.14.23]
* BAAT (105296259): bile acid-CoA:amino acid N-acyltransferase [K00659; EC 2.3.1.65, 3.1.2.27, 3.1.2.2]
* 105296291: LOW QUALITY PROTEIN: bile acid-CoA:amino acid N-acyltransferase-like [K00659; EC 2.3.1.65, 3.1.2.27, 3.1.2.2]
* 105292447: LOW QUALITY PROTEIN: UDP-glucuronosyltransferase 2B31-like [K00699; EC 2.4.1.17]
* 105292448: UDP-glucuronosyltransferase 2A3-like [K00699; EC 2.4.1.17]
* 105292449: UDP-glucuronosyltransferase 2A1 isoform X1 [K00699; EC 2.4.1.17]
* 105311385: LOW QUALITY PROTEIN: UDP-glucuronosyltransferase 1-1-like [K00699; EC 2.4.1.17]
* 105311387: UDP-glucuronosyltransferase 1-7-like [K00699; EC 2.4.1.17]
* 105311460: UDP-glucuronosyltransferase 1-3-like isoform X1 [K00699; EC 2.4.1.17]
* 105311695: UDP-glucuronosyltransferase 1-6-like [K00699; EC 2.4.1.17]
* EPHX1 (105292584): epoxide hydrolase 1 [K01253; EC 3.3.2.9]
* ATP1A1 (105297909): sodium/potassium-transporting ATPase subunit alpha-1 [K01539; EC 7.2.2.13]
* ATP1A4 (105300714): sodium/potassium-transporting ATPase subunit alpha-4 [K01539; EC 7.2.2.13]
* 105300716: sodium/potassium-transporting ATPase subunit alpha-2 [K01539; EC 7.2.2.13]
* ATP1A3 (105307345): sodium/potassium-transporting ATPase subunit alpha-3 [K01539; EC 7.2.2.13]
* ATP1B3 (105290354): sodium/potassium-transporting ATPase subunit beta-3 [K01540]
* ATP1B2 (105291225): sodium/potassium-transporting ATPase subunit beta-2 [K01540]
* ATP1B4 (105304250): protein ATP1B4 isoform X1 [K01540]
* ATP1B1 (105308975): sodium/potassium-transporting ATPase subunit beta-1 [K01540]
* SLCO1A2 (105306547): solute carrier organic anion transporter family member 1A2 [K03460]
* PRKACB (105289063): cAMP-dependent protein kinase catalytic subunit beta isoform X1 [K04345; EC 2.7.11.11]
* PRKACA (105308501): cAMP-dependent protein kinase catalytic subunit alpha [K04345; EC 2.7.11.11]
* SCTR (105296157): secretin receptor [K04588]
* 105296083: neuroendocrine secretory protein 55-like [K04632]
* KCNN2 (105308549): small conductance calcium-activated potassium channel protein 2 isoform X1 [K04943]
* CFTR (105308468): cystic fibrosis transmembrane conductance regulator [K05031; EC 5.6.1.6]
* SLCO1B3 (105306541): solute carrier organic anion transporter family member 1B3 isoform X1 [K05043]
* ABCB1 (105294787): multidrug resistance protein 1 isoform X1 [K05658; EC 7.6.2.2]
* 105294804: phosphatidylcholine translocator ABCB4 isoform X1 [K05659; EC 7.6.2.2]
* ABCB11 (105292035): bile salt export pump [K05664]
* ABCC2 (105304615): canalicular multispecific organic anion transporter 1 [K05666]
* ABCC3 (105295428): canalicular multispecific organic anion transporter 2 [K05667]
* ABCC4 (105289035): multidrug resistance-associated protein 4 [K05673]
* ABCG2 (105289619): ATP-binding cassette sub-family G member 2 [K05681]
* ABCG5 (105292930): ATP-binding cassette sub-family G member 5 [K05683]
* ABCG8 (105292977): ATP-binding cassette sub-family G member 8 [K05684]
* SLC9A1 (105290506): sodium/hydrogen exchanger 1 [K05742]
* SLC2A1 (105304017): solute carrier family 2, facilitated glucose transporter member 1 isoform X1 [K07299]
* 105308299: adenylate cyclase type 1-like [K08041; EC 4.6.1.1]
* ADCY2 (105299581): adenylate cyclase type 2 [K08042; EC 4.6.1.1]
* ADCY3 (105289813): adenylate cyclase type 3 [K08043; EC 4.6.1.1]
* ADCY4 (105309400): adenylate cyclase type 4 [K08044; EC 4.6.1.1]
* ADCY5 (105288850): adenylate cyclase type 5 [K08045; EC 4.6.1.1]
* ADCY6 (105297518): adenylate cyclase type 6 isoform X1 [K08046; EC 4.6.1.1]
* ADCY7 (105292087): adenylate cyclase type 7 isoform X1 [K08047; EC 4.6.1.1]
* ADCY8 (105301250): adenylate cyclase type 8 [K08048; EC 4.6.1.1]
* ADCY9 (105303095): adenylate cyclase type 9 [K08049; EC 4.6.1.1]
* 105305677: solute carrier family 22 member 1-like [K08198]
* SLC22A7 (105288469): solute carrier family 22 member 7 isoform X1 [K08204]
* SLC22A8 (105297984): solute carrier family 22 member 8 [K08205]
* RXRA (105302941): retinoic acid receptor RXR-alpha [K08524]
* NR1H4 (105310468): bile acid receptor isoform X1 [K08537]
* NR0B2 (105290685): nuclear receptor subfamily 0 group B member 2 [K08563]
* SLC27A5 (105308648): bile acyl-CoA synthetase [K08748; EC 6.2.1.7]
* AQP1 (105293681): aquaporin-1 isoform X2 [K09864]
* AQP4 (105292259): aquaporin-4 isoform X1 [K09866]
* AQP8 (105302470): aquaporin-8 [K09869]
* AQP9 (105294324): aquaporin-9 isoform X1 [K09877]
* SULT2A1 (105304188): bile salt sulfotransferase [K11822; EC 2.8.2.14]
* SLC9A3 (105301312): sodium/hydrogen exchanger 3 [K12040]
* LDLR (105305615): LOW QUALITY PROTEIN: low-density lipoprotein receptor [K12473]
* SLC4A4 (105292406): electrogenic sodium bicarbonate cotransporter 1 [K13575]
* SLC4A2 (105303771): anion exchange protein 2 [K13855]
* SLC4A5 (105290774): electrogenic sodium bicarbonate cotransporter 4 [K13857]
* SCARB1 (105306721): scavenger receptor class B member 1 [K13885]
* SLC5A1 (105308336): sodium/glucose cotransporter 1 isoform X1 [K14158]
* SLC10A1 (105309937): LOW QUALITY PROTEIN: sodium/bile acid cotransporter [K14341]
* SLC10A2 (105294133): ileal sodium/bile acid cotransporter [K14342]
* NCEH1 (105305713): neutral cholesterol ester hydrolase 1 isoform X1 [K14349; EC 3.1.1.-]
* SLC51A (105309735): organic solute transporter subunit alpha [K14360]
* SLC51B (105294234): organic solute transporter subunit beta [K14361]
* CA2 (105302745): carbonic anhydrase 2 [K18245; EC 4.2.1.1]

Name of this pathway: Bile secretion - Pteropus vampyrus (large flying fox)
KEGG pathway pvp04976
Class: Organismal Systems > Digestive system
